1,6-anhydro-N-acetylmuramate degradation in Lysobacter spongiicola DSM 21749

Class: Amino-sugar metabolism. Proteins placed by automatic annotation (unreviewed entries).

Member: anhydro-N-acetylmuramic acid kinase (EC 2.7.1.170). Genes: anmK (SAMN02745674_01580, A0A1T4QC17)
  1,6-anhydro-N-acetyl-beta-muramate + ATP + H2O = N-acetyl-D-muramate 6-phosphate + ADP + H(+) [RHEA:24952]
